Arginine biosynthesis in Catenulispora acidiphila DSM 44928

Genome GCF_000024025.1 (Actinomycetota); 12 of 12 orthologous groups present.

- ArgA, N-acetylglutamate synthase (COG1246; EC 2.3.1.1): CACI_RS08875 (WP_012785995.1, 153 aa), CACI_RS10635 (WP_012786346.1, 322 aa), CACI_RS28000 (WP_015794243.1, 153 aa), CACI_RS30725 (WP_015794786.1, 290 aa), CACI_RS41380 (WP_015796922.1, 172 aa), CACI_RS45250 (WP_012785827.1, 169 aa)
- ArgJ, Glutamate N-acetyltransferase (ornithine transacetylase) (COG1364; EC 2.3.1.1;EC 2.3.1.35): CACI_RS27080 (WP_015794058.1, 383 aa)
- ArgB, N-acetylglutamate kinase (COG0548; EC 2.7.2.8): CACI_RS27075 (WP_015794057.1, 304 aa), CACI_RS31235 (WP_015794888.1, 290 aa)
- ArgC, N-acetyl-gamma-glutamylphosphate reductase (COG0002; EC 1.2.1.38): CACI_RS27085 (WP_041542510.1, 342 aa), CACI_RS31230 (WP_015794887.1, 343 aa)
- ArgD, Acetylornithine aminotransferase (COG0160; EC 2.6.1.11): CACI_RS09005 (WP_012786021.1, 484 aa), CACI_RS38720 (WP_015796384.1, 443 aa)
- ArgD, Acetylornithine aminotransferase (COG4992; EC 2.6.1.11;EC 2.6.1.17): CACI_RS27070 (WP_015794056.1, 436 aa), CACI_RS35690 (WP_015795765.1, 457 aa), CACI_RS39375 (WP_015796519.1, 427 aa)
- ArgE, Acetylornithine deacetylase (COG0624; EC 3.5.1.16): CACI_RS01255 (WP_012784500.1, 417 aa), CACI_RS07160 (WP_012785655.1, 457 aa), CACI_RS31150 (WP_015794871.1, 361 aa), CACI_RS32710 (WP_015795177.1, 449 aa), CACI_RS33475 (WP_015795330.1, 468 aa), CACI_RS38565 (WP_015796353.1, 472 aa), CACI_RS38955 (WP_015796435.1, 444 aa), CACI_RS39265 (WP_015796497.1, 371 aa), CACI_RS52635 (WP_223297602.1, 367 aa)
- CarA, Carbamoylphosphate synthase small subunit (COG0505; EC 6.3.5.5): CACI_RS11975 (WP_012786615.1, 392 aa)
- CarB, Carbamoylphosphate synthase large subunit (COG0458; EC 6.3.5.5): CACI_RS11980 (WP_012786616.1, 1099 aa), CACI_RS42035 (WP_015797054.1, 379 aa)
- ArgF, Ornithine carbamoyltransferase (COG0078; EC 2.1.3.3): CACI_RS27065 (WP_015794055.1, 308 aa)
- ArgG, Argininosuccinate synthase (COG0137; EC 6.3.4.5): CACI_RS42700 (WP_015797187.1, 488 aa)
- ArgH, Argininosuccinate lyase (COG0165; EC 4.3.2.1): CACI_RS27055 (WP_015794053.1, 472 aa)
